Purine and Pyrimidine Biosynthesis in Arcanobacterium phocae DSM 10002
Subsystem of EMBL GEMs Arcanobacterium phocae DSM 10002, a genome-scale metabolic model of Arcanobacterium phocae DSM 10002. It holds 20 reactions and 20 genes.
The model file names no subsystems; reactions are grouped by the subsystem or pathway that their identifiers have in BiGG, VMH, KEGG or MetaCyc, so a group may be only a fragment of its pathway.

1. Adenylosuccinate synthase (ADSS), EC 6.3.4.4
   L-Aspartate + GTP + IMP => N6-(1,2-Dicarboxyethyl)-AMP + GDP + 2 H+ + Phosphate  (cytosol)
   Genes: BLT51_RS05135

2. Adenylsuccinate lyase (ADSL1r), EC 4.3.2.2
   N6-(1,2-Dicarboxyethyl)-AMP <=> AMP + Fumarate  (cytosol)
   Genes: purB

3. Adenylosuccinate lyase (ADSL2r), EC 4.3.2.2
   (S)-2-[5-Amino-1-(5-phospho-D-ribosyl)imidazole-4-carboxamido]succinate <=> 5-Amino-1-(5-Phospho-D-ribosyl)imidazole-4-carboxamide + Fumarate  (cytosol)
   Genes: purB

4. Phosphoribosylaminoimidazolecarboxamide formyltransferase (AICART), EC 2.1.2.3
   10-Formyltetrahydrofolate + 5-Amino-1-(5-Phospho-D-ribosyl)imidazole-4-carboxamide <=> 5-Formamido-1-(5-phospho-D-ribosyl)imidazole-4-carboxamide + 5,6,7,8-Tetrahydrofolate  (cytosol)
   Genes: BLT51_RS07295

5. IMP cyclohydrolase (IMPC), EC 3.5.4.10
   H2O + IMP <=> 5-Formamido-1-(5-phospho-D-ribosyl)imidazole-4-carboxamide  (cytosol)
   Genes: BLT51_RS07295

6. Phosphoribosylglycinamide formyltransferase (GARFT), EC 2.1.2.2
   10-Formyltetrahydrofolate + N1-(5-Phospho-D-ribosyl)glycinamide <=> N2-Formyl-N1-(5-phospho-D-ribosyl)glycinamide + H+ + 5,6,7,8-Tetrahydrofolate  (cytosol)
   Genes: purN

7. Phosphoribosylformylglycinamidine synthase (PRFGS), EC 6.3.5.3
   ATP + N2-Formyl-N1-(5-phospho-D-ribosyl)glycinamide + L-Glutamine + H2O => ADP + 2-(Formamido)-N1-(5-phospho-D-ribosyl)acetamidine + L-Glutamate + H+ + Phosphate  (cytosol)
   Genes: BLT51_RS07285

8. Phosphoribosylaminoimidazole synthase (PRAIS), EC 6.3.3.1
   ATP + 2-(Formamido)-N1-(5-phospho-D-ribosyl)acetamidine => ADP + 5-amino-1-(5-phospho-D-ribosyl)imidazole + 2 H+ + Phosphate  (cytosol)
   Genes: purM

9. Phosphoribosylaminoimidazole carboxylase (AIRC2), EC 6.3.4.18
   5-amino-1-(5-phospho-D-ribosyl)imidazole + ATP + Bicarbonate => 5-phosphoribosyl-5-carboxyaminoimidazole + ADP + H+ + Phosphate  (cytosol)

10. Phosphoribosylaminoimidazole carboxylase (mutase rxn) (AIRC3), EC 5.4.99.18
   5-amino-1-(5-phospho-D-ribosyl)imidazole-4-carboxylate <=> 5-phosphoribosyl-5-carboxyaminoimidazole  (cytosol)
   Genes: purE

11. Aspartate carbamoyltransferase (ASPCT), EC 2.1.3.2
   L-Aspartate + Carbamoyl phosphate => N-Carbamoyl-L-aspartate + H+ + Phosphate  (cytosol)

12. Dihydroorotase (DHORTS), EC 3.5.2.3
   (S)-Dihydroorotate + H2O <=> N-Carbamoyl-L-aspartate + H+  (cytosol)
   Genes: BLT51_RS06025

13. Dihydoorotic acid dehydrogenase  irreversible (DHORDi), EC 1.3.99.11
   (S)-Dihydroorotate + O2 => Hydrogen peroxide + Orotate  (cytosol)
   Genes: BLT51_RS06035 and BLT51_RS06040

14. Orotate phosphoribosyltransferase (ORPT), EC 2.4.2.10
   Orotidine 5'-phosphate + Diphosphate <=> Orotate + 5-Phospho-alpha-D-ribose 1-diphosphate  (cytosol)
   Genes: pyrE

15. Glutamine phosphoribosyldiphosphate amidotransferase (GLUPRT), EC 2.4.2.14
   L-Glutamine + H2O + 5-Phospho-alpha-D-ribose 1-diphosphate => L-Glutamate + Diphosphate + 5-Phospho-beta-D-ribosylamine  (cytosol)
   Genes: BLT51_RS07315

16. Phosphoribosylglycinamide synthase (PRAGSr), EC 6.3.4.13
   ATP + Glycine + 5-Phospho-beta-D-ribosylamine <=> ADP + N1-(5-Phospho-D-ribosyl)glycinamide + H+ + Phosphate  (cytosol)
   Genes: purD

17. IMP dehydrogenase (IMPD), EC 1.1.1.205
   H2O + IMP + NAD+ => H+ + NADH + Xanthosine 5'-phosphate  (cytosol)
   Genes: guaB or (guaB and BLT51_RS04475 and BLT51_RS05130)

18. GMP synthase (GMPS2), EC 6.3.5.2
   ATP + L-Glutamine + H2O + Xanthosine 5'-phosphate => AMP + L-Glutamate + GMP + 2 H+ + Diphosphate  (cytosol)
   Genes: guaA

19. Orotidine-5'-phosphate decarboxylase (OMPDC), EC 4.1.1.23
   H+ + Orotidine 5'-phosphate => CO2 + UMP  (cytosol)
   Genes: pyrF

20. Phosphoribosylaminoimidazolesuccinocarboxamide synthase (PRASCSi), EC 6.3.2.6
   5-amino-1-(5-phospho-D-ribosyl)imidazole-4-carboxylate + L-Aspartate + ATP => (S)-2-[5-Amino-1-(5-phospho-D-ribosyl)imidazole-4-carboxamido]succinate + ADP + H+ + Phosphate  (cytosol)
   Genes: BLT51_RS01175 or BLT51_RS07320